D-glucarate degradation in Streptosporangium roseum DSM 43021

Class: Carbohydrate acid metabolism. Proteins placed by automatic annotation (unreviewed entries).

Sub-pathway: 2,5-dioxopentanoate from D-glucarate
Step 2 of 2: 5-dehydro-4-deoxyglucarate dehydratase (EC 4.2.1.41). Genes: Sros_1498 (D2AQE7)
  5-dehydro-4-deoxy-D-glucarate + H(+) = 2,5-dioxopentanoate + CO2 + H2O [RHEA:24608]
